# RNA biosynthesis > DNA-dependent RNA polymerase (Pol) complexes > Pol I catalytic components > subunit 1

Organism: Oryza sativa ssp. indica
Source: MapMan bin assignment (PLAZA 5.0)

Genes assigned to this bin (1):
- OsR498G0612928900.01

Identifier: 15.1.1.1
Parent bin: RNA biosynthesis > DNA-dependent RNA polymerase (Pol) complexes > Pol I catalytic components
